Organism: Chenopodium quinoa
Source: MapMan bin assignment (PLAZA 5.0)

Genes assigned to this bin (20):
- AUR62010048
- AUR62027506
- AUR62038131
- AUR62038142
- LOC110682558 (beta-galactosidase 3-like)
- LOC110684307 (beta-galactosidase 1-like)
- LOC110684321 (beta-galactosidase 17-like)
- LOC110685863 (beta-galactosidase 3-like)
- LOC110701306 (beta-galactosidase 6)
- LOC110711476 (beta-galactosidase 9-like)
- LOC110712018 (beta-galactosidase 8-like)
- LOC110712875 (putative beta-galactosidase)
- LOC110715964 (beta-galactosidase 15-like)
- LOC110721732 (beta-galactosidase 15-like)
- LOC110723292 (beta-galactosidase 3-like)
- LOC110724752 (beta-galactosidase 3-like)
- LOC110735856 (beta-galactosidase 3-like)
- LOC110737783 (beta-galactosidase 14-like)
- LOC110737794 (beta-galactosidase 11-like)
- LOC110739326 (beta-galactosidase 14-like)

MapMan bin: Cell wall organisation > pectin > rhamnogalacturonan I > modification and degradation > beta-galactosidase (BGAL)
Identifier: 21.3.2.2.3
Parent bin: Cell wall organisation > pectin > rhamnogalacturonan I > modification and degradation
